L-lysine biosynthesis via DAP pathway in Loktanella fryxellensis

Class: Amino-acid biosynthesis. Proteins placed by automatic annotation (unreviewed entries).

Sub-pathway: (S)-tetrahydrodipicolinate from L-aspartate
Step 1 of 4: aspartate kinase (EC 2.7.2.4). Genes: SAMN04488003_11416 (A0A1H8FX17)
  L-aspartate + ATP = 4-phospho-L-aspartate + ADP [RHEA:23776]
Step 2 of 4: aspartate-semialdehyde dehydrogenase (EC 1.2.1.11). Genes: asd (SAMN04488003_11342, A0A1H8FKB3)
  L-aspartate 4-semialdehyde + phosphate + NADP(+) = 4-phospho-L-aspartate + NADPH + H(+) [RHEA:24284]
Step 3 of 4: 4-hydroxy-tetrahydrodipicolinate synthase (EC 4.3.3.7). Genes: dapA (SAMN04488003_10495, A0A1H8B0N3)
  L-aspartate 4-semialdehyde + pyruvate = (2S,4S)-4-hydroxy-2,3,4,5-tetrahydrodipicolinate + H2O + H(+) [RHEA:34171]
Step 4 of 4: 4-hydroxy-tetrahydrodipicolinate reductase (EC 1.17.1.8). Genes: dapB (SAMN04488003_102120, A0A1H7ZTC7)
  (S)-2,3,4,5-tetrahydrodipicolinate + NAD(+) + H2O = (2S,4S)-4-hydroxy-2,3,4,5-tetrahydrodipicolinate + NADH + H(+) [RHEA:35323]
  (S)-2,3,4,5-tetrahydrodipicolinate + NADP(+) + H2O = (2S,4S)-4-hydroxy-2,3,4,5-tetrahydrodipicolinate + NADPH + H(+) [RHEA:35331]

Sub-pathway: LL-2,6-diaminopimelate from (S)-tetrahydrodipicolinate (succinylase route)
Step 1 of 3: 2,3,4,5-tetrahydropyridine-2,6-dicarboxylate N-succinyltransferase (EC 2.3.1.117). Genes: dapD (SAMN04488003_11054, A0A1H8EAX2)
  (S)-2,3,4,5-tetrahydrodipicolinate + succinyl-CoA + H2O = (S)-2-succinylamino-6-oxoheptanedioate + CoA [RHEA:17325]
Step 3 of 3: succinyl-diaminopimelate desuccinylase (EC 3.5.1.18). Genes: dapE (SAMN04488003_11058, A0A1H8ECX1)
  N-succinyl-(2S,6S)-2,6-diaminopimelate + H2O = (2S,6S)-2,6-diaminopimelate + succinate [RHEA:22608]

Sub-pathway: DL-2,6-diaminopimelate from LL-2,6-diaminopimelate
Step 1 of 1: diaminopimelate epimerase (EC 5.1.1.7). Genes: dapF (SAMN04488003_107156, A0A1H8CY50)
  (2S,6S)-2,6-diaminopimelate = meso-2,6-diaminopimelate [RHEA:15393]

Sub-pathway: L-lysine from DL-2,6-diaminopimelate
Step 1 of 1: diaminopimelate decarboxylase (EC 4.1.1.20). Genes: lysA (SAMN04488003_104107, A0A1H8B1L7)
  meso-2,6-diaminopimelate + H(+) = L-lysine + CO2 [RHEA:15101]
